Carbohydrate metabolism > nucleotide sugar biosynthesis > UDP-D-glucuronic acid biosynthesis > myo-inositol oxidation pathway (MIOP) > myo-inositol oxygenase
Coffea canephora, MapMan bin assignment (PLAZA 5.0)

Identifier: 3.13.3.2.1
Parent bin: Carbohydrate metabolism > nucleotide sugar biosynthesis > UDP-D-glucuronic acid biosynthesis > myo-inositol oxidation pathway (MIOP)

Genes assigned to this bin (4):
- Cc02_g09430
- Cc04_g02360
- Cc06_g10840
- Cc11_g01980
